Organism: Rattus norvegicus (translated from human by orthology)
Evidence: text mining, prediction, high-throughput screens or automatic expansion of pathway diagrams; not curated as such by hand

Text-mined or predicted regulation:
1. Transcription factors without a cited paper, each regulates transcription of [this gene product]: A0A8I5ZMQ8, E2f4, Foxa1, Gata3, Hnf4a, Tfap2c [PAZAR, DoRothEA confidence D]; A0A8I6GBK7, Cux1, Nfkb1, Nfkb2, Relb, Twist1, Zfp1007l1, Zfp273l-ps1, Zkscan1 [ReMap, DoRothEA confidence D]; Egr1 [JASPAR, PAZAR, DoRothEA confidence C]; Zfp263 [ENCODE-proximal, HOCOMOCO, JASPAR, PAZAR, DoRothEA confidence C]

Target: D3ZDJ6
Identifier: D3ZDJ6